MapMan bin: Chromatin organisation > post-translational histone modification > histone methylation > JmjC-domain histone demethylase activities > histone demethylase (KDM5)
Species: Chenopodium quinoa
Database: MapMan bin assignment (MapMan store resource 546)
Identifier: 12.3.1.4.3
Parent bin: Chromatin organisation > post-translational histone modification > histone methylation > JmjC-domain histone demethylase activities

Genes assigned to this bin (2):
- aur62017213-ra
- aur62010670-ra
